1,6-anhydro-N-acetylmuramate degradation in Iodobacter ciconiae

Class: Amino-sugar metabolism. Proteins placed by automatic annotation (unreviewed entries).

Member: anhydro-N-acetylmuramic acid kinase (EC 2.7.1.170). Genes: anmK (EJO50_07845, A0A3S8ZXH1)
  1,6-anhydro-N-acetyl-beta-muramate + ATP + H2O = N-acetyl-D-muramate 6-phosphate + ADP + H(+) [RHEA:24952]
